Peptidyl-diphthamide biosynthesis in Gloeophyllum trabeum ATCC 11539

Class: Protein modification. Proteins placed by automatic annotation (unreviewed entries).

Member: 2-(3-amino-3-carboxypropyl)histidine synthase (EC 2.5.1.108). Genes: GLOTRDRAFT_55327 (S7S0X5)
  L-histidyl-[translation elongation factor 2] + S-adenosyl-L-methionine = 2-[(3S)-amino-3-carboxypropyl]-L-histidyl-[translation elongation factor 2] + S-methyl-5'-thioadenosine + H(+) [RHEA:36783]
Member: diphthine methyl ester synthase (EC 2.1.1.314). Genes: GLOTRDRAFT_42497 (S7Q5A8)
  2-[(3S)-amino-3-carboxypropyl]-L-histidyl-[translation elongation factor 2] + 4 S-adenosyl-L-methionine = diphthine methyl ester-[translation elongation factor 2] + 4 S-adenosyl-L-homocysteine + 3 H(+) [RHEA:42652]
Member. Genes: GLOTRDRAFT_131312 (S7Q0M6)
  [3Fe-4S](1+)-[protein] + Fe(2+)-[Dph3] = [3Fe-4S](0)-[protein] + Fe(3+)-[Dph3] [RHEA:71235]
  2 [3Fe-4S](0)-[protein] + 2 Fe(2+)-[Dph3] + NADH = 2 [4Fe-4S](1+)-[protein] + 2 [Dph3] + NAD(+) + H(+) [RHEA:71239]
Other members. Genes: GLOTRDRAFT_131535 (S7Q006), GLOTRDRAFT_112804 (S7S2L5)
